ITPR3: predicted functional interactions
Reactome functional interaction network. Organism: Homo sapiens.

- ITPR3 has a predicted functional interaction (classifier score) with CAV1 (0.91), TRPC4 (0.91), TRPC5 (0.88), TRPC6 (0.93), TRPC7 (0.88), VDAC1 (0.93).